Gut microbiome atlas model msp_0322: Drug metabolism - other enzymes
Organism: unclassified Ruminococcus (metagenomic species pangenome msp_0322)
11 reactions.
The model file names no subsystems; reactions are grouped by the subsystem or pathway that their identifiers have in BiGG, VMH, KEGG or MetaCyc, so a group may be only a fragment of its pathway.

1. 5'-deoxy-5-fluorocytidine aminohydrolase, EC 3.5.4.5
   NH3 + Doxifluridine => H2O + H+ + 5'-Deoxy-5-fluorocytidine  (cytosol)

2. 5-fluorouridine:phosphate alpha-D-ribosyltransferase, EC 2.4.2.3
   Ribose 1-phosphate + 5-FU <=> Phosphate + H+ + 5-Fluorouridine  (cytosol)

3. ATP:5-fluorouridine 5'-phosphotransferase, EC 2.7.1.48
   ATP + 5-Fluorouridine <=> ADP + 5-Fluorouridine monophosphate  (cytosol)

4. 5-fluorouridine monophosphate:diphosphate, EC 2.4.2.10
   PRPP + 5-FU => PPi + 5-Fluorouridine monophosphate  (cytosol)

5. ATP:5-fluorodeoxyuridine 5'-phosphotransferase, EC 2.7.1.21
   ATP + Floxuridine => ADP + 5-Fluorodeoxyuridine monophosphate  (cytosol)

6. 6-thioinosine 5'-monophosphate:diphosphate, EC 2.4.2.8
   PRPP + Mercaptopurine <=> PPi + 6-Thioinosine 5'-monophosphate  (cytosol)

7. 6-thioinosine 5'-monophosphate:NAD+ oxidoreductase, EC 1.1.1.205
   H2O + NAD + 6-Thioinosine 5'-monophosphate <=> NADH + H+ + 6-Thioxanthine 5'-monophosphate  (cytosol)

8. 6-methylthiopurine 5'-monophosphate ribonucleotide:diphosphate, EC 2.4.2.8
   PRPP + 6-Methylmercaptopurine => PPi + 6-Methylthioinosine-5'-monophosphate  (cytosol)

9. 6-thioguanosine monophosphate:diphosphate, EC 2.4.2.8
   PRPP + Thioguanine <=> PPi + 6-Thioguanosine monophosphate  (cytosol)

10. 6-thioxanthine 5'-monophosphate:L-glutamine amido-ligase, EC 6.3.5.2
   PPi + AMP + L-Glutamate + H+ + 6-Thioguanosine monophosphate => H2O + ATP + L-Glutamine + 6-Thioxanthine 5'-monophosphate  (cytosol)

11. SN38 glucuronide glucuronosohydrolase, EC 3.2.1.31
   H2O + SN-38G => Glucuronate + SN-38  (cytosol)